MapMan bin: Nutrient uptake > metal homeostasis > copper > uptake transport > copper transporter (COPT)
Species: Brassica oleracea
Database: MapMan bin assignment (PLAZA 5.0)
Identifier: 25.4.3.2.1
Parent bin: Nutrient uptake > metal homeostasis > copper > uptake transport

Genes assigned to this bin (12):
- BolC4t22601H
- BolC2t07366H
- BolC9t58012H
- BolC2t07365H
- BolC3t13834H
- BolC1t03237H
- BolC3t19391H
- BolC3t13642H
- BolC3t13835H
- BolC9t58421H
- BolC2t07367H
- BolC9t58008H
